malate-oxaloacetate shuttle II

Organism: Zea mays HP301
Source: MaizeGDB_E2P2_HP301 E2P2 pathway table (computationally predicted pathway/genome database)

Reactions in order:
1. oxaloacetate [in] => oxaloacetate [out] (TRANS-RXN-226)
   no enzyme is linked to this step in the database
   follows step 4
2. H+ + NADPH + oxaloacetate <=> (S)-malate + NADP+ (EC 1.1.1.82; MALATE-DEHYDROGENASE-NADP+-RXN)
   enzyme: malate dehydrogenase (NADP(+)), encoded by Zm00027ab039280
3. (S)-malate [in] => (S)-malate [out] (TRANS-RXN-225; location: cytosol to chloroplast stroma)
   no enzyme is linked to this step in the database
   follows step 4
4. (S)-malate + NAD+ <=> oxaloacetate + NADH + H+ (EC 1.1.1.37; MALATE-DEH-RXN)
   enzyme: (S)-malate dehydrogenase (NAD(+), oxaloacetate-forming), encoded by Zm00027ab041670, Zm00027ab046060, Zm00027ab059720, Zm00027ab062660, Zm00027ab074820, Zm00027ab135850, Zm00027ab160460, Zm00027ab182080, Zm00027ab191260, Zm00027ab225950, Zm00027ab266460, Zm00027ab286310, Zm00027ab301740, Zm00027ab309470, Zm00027ab333150, Zm00027ab348840, Zm00027ab428160
   follows step 1

Genes (18): Zm00027ab039280, Zm00027ab041670, Zm00027ab046060, Zm00027ab059720, Zm00027ab062660, Zm00027ab074820, Zm00027ab135850, Zm00027ab160460, Zm00027ab182080, Zm00027ab191260, Zm00027ab225950, Zm00027ab266460, Zm00027ab286310, Zm00027ab301740, Zm00027ab309470, Zm00027ab333150, Zm00027ab348840, Zm00027ab428160

Identifier: PWY-7048
Synonyms: malate valve
Pathway class: Malate-oxaloacetate Shuttle
Evidence in the reference record: experimental
References: PMID 9774405, 8476924

Summary (from the reference record of this pathway):
So far malate-oxaloacetate (MAL-OAA) shuttle has been reported to operate between mitochondria and cytosol (See pathway malate-oxaloacetate shuttle I), as well as between plastid and cytosol (this pathway). This plastidic MAL-OAA shuttle transfers and balances reducing equivalents in the form of malate, between the chloroplast and the cytosol. It removes excess reducing power NADPH from the chloroplast, i.e. NADPH generated by the photosynthetic electron transfer. In this way the electron acceptor NADP+ is regenerated, so that electron transfer and its coupled ATP synthesis can continue. The plastidic MAL-OAA shuttle not only operates in the light, it also operates in the dark, i.e. in chromoplasts and dark-grown chloroplasts. The difference from the light pathway is that in the dark, NADH (as well as ATP) is generated by the glycolic route (glycolysis I), and as such a NADH-MDH is involved in removing NADH (instead of NADPH) from the chloroplast [PMID 15032873]. In the MAL-OAA shuttle, malate can be regarded as an indirect hydrogen carrier.
